One subsystem of EMBL GEMs Desulfotomaculum thermosubterraneum DSM 16057, a genome-scale metabolic model of Desulfotomaculum thermosubterraneum DSM 16057: 3 reactions and 7 genes.
The model file names no subsystems; reactions are grouped by the subsystem or pathway that their identifiers have in BiGG, VMH, KEGG or MetaCyc, so a group may be only a fragment of its pathway.

1. Acyl-CoA dehydrogenase (butanoyl-CoA), EC 1.3.99.2
   Crotonoyl-CoA + H+ + Nicotinamide adenine dinucleotide - reduced → Butanoyl-CoA + Nicotinamide adenine dinucleotide  (cytosol)
   Genes: WP_072869001.1 or WP_072869017.1 or WP_072871080.1 or WP_072871085.1

2. Acyl-CoA dehydrogenase (hexanoyl-CoA), EC 1.3.1.44
   H+ + Trans-Hex-2-enoyl-CoA + Nicotinamide adenine dinucleotide - reduced → Hexanoyl-CoA (n-C6:0CoA) + Nicotinamide adenine dinucleotide  (cytosol)
   Genes: WP_072869001.1 or WP_072871085.1

3. Fatty acid  CoA ligase  tetradecanoate
   ATP + Coenzyme A + Tetradecanoate (n-C14:0) → AMP + Diphosphate + Tetradecanoyl-CoA (n-C14:0CoA)  (cytosol)
   Genes: WP_072867297.1 or WP_072867902.1 or WP_072868443.1

Genes: WP_072869001.1, WP_072869017.1, WP_072871080.1, WP_072871085.1, WP_072867297.1, WP_072867902.1, WP_072868443.1

Subsystem: Fatty Acid Degradation